A KEGG organism pathway
Organism: Haloarcula sp. JP-L23 (Prokaryotes > Archaea > Methanobacteriota > Haloarcula)
Projected from a reference pathway through KEGG orthologs, so not all of it need apply to this organism.

## Genes
* G9465_01045: DHH family phosphoesterase [K07462; EC 3.1.-.-]
* G9465_04825: single-stranded DNA binding protein [K07466]

Name of this pathway: Homologous recombination - Haloarcula sp. JP-L23
KEGG pathway halj03440
Class: Genetic Information Processing > Replication and repair

Homologous recombination (HR) is essential for the accurate repair of DNA double-strand breaks (DSBs), potentially lethal lesions. HR takes place in the late S-G2 phase of the cell cycle and involves the generation of a single-stranded region of DNA, followed by strand invasion, formation of a Holliday junction, DNA synthesis using the intact strand as a template, branch migration and resolution. It is investigated that RecA/Rad51 family proteins play a central role. The breast cancer susceptibility protein Brca2 and the RecQ helicase BLM (Bloom syndrome mutated) are tumor suppressors that maintain genome integrity, at least in part, through HR.
